# Monobactam biosynthesis - Nitrosotalea devaniterrae
KEGG pathway ndv00261
Organism: Nitrosotalea devaniterrae (Prokaryotes > Archaea > Nitrososphaerota > Nitrosotalea)
The steps and any description are KEGG's general ones. This genome's genes are matched to them by orthology.
Class: Metabolism > Biosynthesis of other secondary metabolites

[Reactions]
L-Aspartate => 4-Phospho-L-aspartate. ATP + L-Aspartate <=> ADP + 4-Phospho-L-aspartate (R00480, EC 2.7.2.4). Catalysed by aspartate kinase: NDEV_0172, NDEV_2084.
Sulfate => Adenylyl sulfate. ATP + Sulfate <=> Diphosphate + Adenylyl sulfate (R00529, EC 2.7.7.4). Catalysed by sulfate adenylyltransferase: sat (NDEV_0068).

[Other genes on the map]
asd (NDEV_1953): Aspartate-semialdehyde dehydrogenase [K00133; EC 1.2.1.11]
